Phytohormone action > auxin > biosynthesis > indole-3-acetamide (IAM) pathway
Aquilegia oxysepala, MapMan bin assignment (PLAZA 5.0)

Identifier: 11.2.1.2
Parent bin: Phytohormone action > auxin > biosynthesis
Child terms with annotated genes: Phytohormone action > auxin > biosynthesis > indole-3-acetamide (IAM) pathway > indole-3-acetamide hydrolase (1)

Phytohormone action > auxin > biosynthesis > indole-3-acetamide (IAM) pathway > indole-3-acetamide hydrolase (1):
Aqoxy2G03296
